Pathway: Cysteine and methionine metabolism - Cyclopterus lumpus (lumpfish)
KEGG pathway clum00270
Organism: Cyclopterus lumpus (lumpfish) (Eukaryotes > Animals > Fishes > other Teleostei)
Derived from the reference map by orthology, which does not show that the pathway is active here.
Class: Metabolism > Amino acid metabolism

[Methionine salvage pathway (module M00034, complete in this genome)]
(1) L-Methionine => S-Adenosyl-L-methionine. Orthophosphate + Diphosphate + S-Adenosyl-L-methionine <=> ATP + L-Methionine + H2O (R00177, EC 2.5.1.6). Catalysed by S-adenosylmethionine synthetase: mat2ab (117736558), mat2aa (117740331), mat2al (117740928), mat1a (117744175).
(2) S-Adenosyl-L-methionine => S-Adenosylmethioninamine. S-Adenosyl-L-methionine + H+ <=> S-Adenosylmethioninamine + CO2 (R00178, EC 4.1.1.50). Catalysed by S-adenosylmethionine decarboxylase: amd1 (117727203).
(3) S-Adenosylmethioninamine => 5'-Methylthioadenosine. S-Adenosylmethioninamine + Putrescine <=> 5'-Methylthioadenosine + Spermidine (R01920, EC 2.5.1.16). Catalysed by spermidine synthase: srm (117733426).
(4) 5'-Methylthioadenosine => 5-Methylthio-D-ribose. Reaction R01401. No gene is listed for this step.
(5) 5-Methylthio-D-ribose => S-Methyl-5-thio-D-ribose 1-phosphate. Reaction R04143. No gene is listed for this step.
  Alternative to steps 4-5: 5'-Methylthioadenosine => S-Methyl-5-thio-D-ribose 1-phosphate. 5'-Methylthioadenosine + Orthophosphate <=> Adenine + S-Methyl-5-thio-D-ribose 1-phosphate (R01402, EC 2.4.2.28). Catalysed by 5'-methylthioadenosine phosphorylase: mtap (117731728); purine-nucleoside/S-methyl-5'-thioadenosine phosphorylase / adenosine deaminase: lacc1 (117750764).
(6) S-Methyl-5-thio-D-ribose 1-phosphate <=> S-Methyl-5-thio-D-ribulose 1-phosphate (R04420, EC 5.3.1.23). Catalysed by methylthioribose-1-phosphate isomerase: mri1 (117736169).
(7) S-Methyl-5-thio-D-ribulose 1-phosphate => 2,3-Diketo-5-methylthiopentyl-1-phosphate. S-Methyl-5-thio-D-ribulose 1-phosphate <=> 2,3-Diketo-5-methylthiopentyl-1-phosphate + H2O (R07392, EC 4.2.1.109). Catalysed by methylthioribulose-1-phosphate dehydratase: apip (117726876).
(8) 2,3-Diketo-5-methylthiopentyl-1-phosphate => 2-Hydroxy-3-keto-5-methylthiopentenyl-1-phosphate. Reaction R07393. No gene is listed for this step.
(9) 2-Hydroxy-3-keto-5-methylthiopentenyl-1-phosphate => 1,2-Dihydroxy-5-(methylthio)pent-1-en-3-one. Reaction R07394. No gene is listed for this step.
  Alternative to steps 8-9: 2,3-Diketo-5-methylthiopentyl-1-phosphate => 1,2-Dihydroxy-5-(methylthio)pent-1-en-3-one. 2,3-Diketo-5-methylthiopentyl-1-phosphate + H2O <=> 1,2-Dihydroxy-5-(methylthio)pent-1-en-3-one + Orthophosphate (R07395, EC 3.1.3.77). Catalysed by enolase-phosphatase E1: enoph1 (117740168).
(10) 1,2-Dihydroxy-5-(methylthio)pent-1-en-3-one => 4-Methylthio-2-oxobutanoic acid. 1,2-Dihydroxy-5-(methylthio)pent-1-en-3-one + Oxygen <=> 4-Methylthio-2-oxobutanoic acid + Formate (R07364, EC 1.13.11.54). Catalysed by 1,2-dihydroxy-3-keto-5-methylthiopentene dioxygenase: adi1 (117751257).
(11) 4-Methylthio-2-oxobutanoic acid => L-Methionine. 4-Methylthio-2-oxobutanoic acid + L-Glutamate <=> L-Methionine + 2-Oxoglutarate (R07396, EC 2.6.1.5). Catalysed by tyrosine aminotransferase: tat (117732509).

[Methionine degradation (module M00035, complete in this genome)]
(1) L-Methionine => S-Adenosyl-L-methionine. Reaction R00177 (mat2ab, mat2aa, mat2al, mat1a), as in step 1 of module M00034.
(2) S-Adenosyl-L-methionine => S-Adenosyl-L-homocysteine. S-Adenosyl-L-methionine + DNA cytosine <=> S-Adenosyl-L-homocysteine + 5-Methylcytosine in DNA (R04858, EC 2.1.1.37). Catalysed by DNA (cytosine-5)-methyltransferase 1: dnmt1 (117734997); DNA (cytosine-5)-methyltransferase 3: 117727236, dnmt3ab (117751478).
(3) S-Adenosyl-L-homocysteine => L-Homocysteine. S-Adenosyl-L-homocysteine + H2O <=> Adenosine + L-Homocysteine (R00192, EC 3.13.2.1). Catalysed by adenosylhomocysteinase: ahcyl2b (117726023), ahcy (117730573), 117731458, 117732230, ahcyl1 (117733384).
(4) L-Serine + L-Homocysteine => L-Cystathionine. L-Serine + L-Homocysteine <=> L-Cystathionine + H2O (R01290, EC 4.2.1.22). Catalysed by cystathionine beta-synthase: 117742512.

[Further reactions]
  L-Cystathionine => L-Homocysteine. L-Cystathionine + H2O <=> L-Homocysteine + Ammonia + Pyruvate (R01286, EC 4.4.1.13). Catalysed by kynurenine---oxoglutarate transaminase / cysteine-S-conjugate beta-lyase / glutamine---phenylpyruvate transaminase: 117730007, 117740871, 117740872, kyat1 (117740927).
  L-Homocysteine => L-Methionine. 5-Methyltetrahydrofolate + L-Homocysteine <=> Tetrahydrofolate + L-Methionine (R00946, EC 2.1.1.13). Catalysed by 5-methyltetrahydrofolate--homocysteine methyltransferase: mtr (117748683).
  L-Cystathionine <=> L-Cysteine. L-Cystathionine + H2O <=> L-Cysteine + Ammonia + 2-Oxobutanoate (R01001, EC 4.4.1.1). Catalysed by cystathionine gamma-lyase: 117729520.
  4-Methylthio-2-oxobutanoic acid => L-Methionine. L-Methionine + H2O + Oxygen <=> 4-Methylthio-2-oxobutanoic acid + Ammonia + Hydrogen peroxide (R00648, EC 1.4.3.2). Catalysed by L-amino-acid oxidase: il4i1 (117741837).
  S-Adenosyl-L-methionine => S-Adenosyl-L-homocysteine. S-Adenosyl-L-methionine + Glycine <=> S-Adenosyl-L-homocysteine + Sarcosine (R00367, EC 2.1.1.20). Catalysed by glycine N-methyltransferase: gnmt (117751385).
  S-Adenosylmethioninamine => 5'-Methylthioadenosine. S-Adenosylmethioninamine + Spermidine <=> 5'-Methylthioadenosine + Spermine (R02869, EC 2.5.1.22). Catalysed by spermine synthase: sms (117743184).
  1,2-Dihydroxy-5-(methylthio)pent-1-en-3-one => 3-(Methylthio)propanoate. 1,2-Dihydroxy-5-(methylthio)pent-1-en-3-one + Oxygen <=> 3-(Methylthio)propanoate + Formate + CO (R07363, EC 1.13.11.53). Catalysed by 1,2-dihydroxy-3-keto-5-methylthiopentene dioxygenase: adi1.
  L-Homocysteine => L-Methionine. Betaine + L-Homocysteine <=> N,N-Dimethylglycine + L-Methionine (R02821, EC 2.1.1.5). Catalysed by betaine-homocysteine S-methyltransferase: bhmt (117740910).
  L-Homocysteine => L-Methionine. S-Methyl-L-methionine + L-Homocysteine <=> 2 L-Methionine (R11063, EC 2.1.1.10). Catalysed by homocysteine S-methyltransferase: zgc:172121 (117729571).
  2-Oxobutanoate <=> (S)-2-Aminobutanoate. (S)-2-Aminobutanoate + 2-Oxoglutarate <=> 2-Oxobutanoate + L-Glutamate (R10991, EC 2.6.1.42). Catalysed by branched-chain amino acid aminotransferase: bcat1 (117725948), bcat2 (117735257).
  (S)-2-Aminobutanoate => gamma-L-Glutamyl-L-2-aminobutyrate. ATP + L-Glutamate + (S)-2-Aminobutanoate <=> ADP + Orthophosphate + gamma-L-Glutamyl-L-2-aminobutyrate (R10993, EC 6.3.2.2). Catalysed by glutamate---cysteine ligase catalytic subunit: gclc (117744080); glutamate---cysteine ligase regulatory subunit: gclm (117729127).
  gamma-L-Glutamyl-L-2-aminobutyrate => Ophthalmate. ATP + gamma-L-Glutamyl-L-2-aminobutyrate + Glycine <=> ADP + Orthophosphate + Ophthalmate (R10994, EC 6.3.2.3). Catalysed by glutathione synthase: gss (117733682).
  2-Oxobutanoate <=> (S)-2-Aminobutanoate. L-Alanine + 2-Oxobutanoate <=> Pyruvate + (S)-2-Aminobutanoate (R10992, EC 2.6.1.44). Catalysed by alanine-glyoxylate transaminase / (R)-3-amino-2-methylpropionate-pyruvate transaminase: agxt2 (117740433).
  L-Cysteine <=> Pyruvate. L-Cysteine + H2O <=> Hydrogen sulfide + Pyruvate + Ammonia (R00782, EC 4.4.1.1, 4.4.1.13). Catalysed by kynurenine---oxoglutarate transaminase / cysteine-S-conjugate beta-lyase / glutamine---phenylpyruvate transaminase: 117730007, 117740871, 117740872, kyat1; cystathionine gamma-lyase: 117729520.
  L-Cysteine => 3-Sulfino-L-alanine. L-Cysteine + Oxygen <=> 3-Sulfino-L-alanine (R00893, EC 1.13.11.20). Catalysed by cysteine dioxygenase: cdo1 (117736375).
  3-Sulfino-L-alanine => 3-Sulfinylpyruvate. 3-Sulfino-L-alanine + 2-Oxoglutarate <=> 3-Sulfinylpyruvate + L-Glutamate (R02619, EC 2.6.1.1). Catalysed by aspartate aminotransferase, cytoplasmic: 117732973, got1l1 (117735913), got1 (117744435); aspartate aminotransferase, mitochondrial: 117726624.
  L-Cysteine <=> Mercaptopyruvate. L-Cysteine + 2-Oxoglutarate <=> Mercaptopyruvate + L-Glutamate (R00895, EC 2.6.1.3). Catalysed by cysteine transaminase: zgc:110843 (117738020).
  Mercaptopyruvate => 3-Mercaptolactate. 3-Mercaptolactate + NAD+ <=> Mercaptopyruvate + NADH + H+ (R03104, EC 1.1.1.27). Catalysed by L-lactate dehydrogenase: ldhba (117726097), ldha (117731772), ldhbb (117732095).
  Mercaptopyruvate => Pyruvate. Mercaptopyruvate + Thioredoxin <=> Hydrogen sulfide + Pyruvate + Thioredoxin disulfide (R03105, EC 2.8.1.2). Catalysed by thiosulfate/3-mercaptopyruvate sulfurtransferase: 117730866, zgc:162544 (117735034).
  L-Cysteine <=> Mercaptopyruvate. L-Cysteine + 2-Oxoglutarate <=> Mercaptopyruvate + Glutamate (R00896, EC 2.6.1.1). Catalysed by aspartate aminotransferase, cytoplasmic: 117732973, got1l1, got1; aspartate aminotransferase, mitochondrial: 117726624.
  L-Cysteate <=> 3-Sulfopyruvate. L-Cysteate + 2-Oxoglutarate <=> 3-Sulfopyruvate + L-Glutamate (R02433, EC 2.6.1.1). Catalysed by aspartate aminotransferase, cytoplasmic: 117732973, got1l1, got1; aspartate aminotransferase, mitochondrial: 117726624.
  L-Cystine => Thiocysteine. L-Cystine + H2O <=> Pyruvate + Ammonia + Thiocysteine (R02408, EC 4.4.1.1, 4.4.1.13). Catalysed by kynurenine---oxoglutarate transaminase / cysteine-S-conjugate beta-lyase / glutamine---phenylpyruvate transaminase: 117730007, 117740871, 117740872, kyat1; cystathionine gamma-lyase: 117729520.
  L-Serine => Dehydroalanine. L-Serine <=> Dehydroalanine + H2O (R00590, EC 4.3.1.17). Catalysed by L-serine/L-threonine ammonia-lyase: 117736599, sdsl (117751728).
  O-Phospho-L-serine <=> 3-Phosphonooxypyruvate. O-Phospho-L-serine + 2-Oxoglutarate <=> 3-Phosphonooxypyruvate + L-Glutamate (R04173, EC 2.6.1.52). Catalysed by phosphoserine aminotransferase: psat1 (117736858).
  3-Phosphonooxypyruvate <=> 3-Phospho-D-glycerate. 3-Phospho-D-glycerate + NAD+ <=> 3-Phosphonooxypyruvate + NADH + H+ (R01513, EC 1.1.1.95). Catalysed by D-3-phosphoglycerate dehydrogenase / 2-oxoglutarate reductase: phgdh (117750854).
  (2R)-3-Sulfolactate <=> 3-Sulfopyruvate. (2R)-3-Sulfolactate + NAD+ <=> 3-Sulfopyruvate + NADH + H+ (R07136, EC 1.1.1.37). Catalysed by malate dehydrogenase: 117733038, mdh1ab (117743783); malate dehydrogenase: mdh2 (117745085).

[Modules complete in this genome]
  Methionine degradation (M00035)
  Methionine salvage pathway (M00034)
  Cysteine biosynthesis, homocysteine + serine => cysteine (M00338)
